A KEGG organism pathway
Organism: Phragmites australis (common reed) (Eukaryotes > Plants > Monocots > Grass family)
Genes are placed on KEGG's reference pathway by orthology. The organism may not use every step.

Genes
* 133884653: cyclin-dependent kinase D-1 [K02202; EC 2.7.11.22, 2.7.11.23]
* 133928824: cyclin-dependent kinase D-1-like [K02202; EC 2.7.11.22, 2.7.11.23]
* 133928256: transcription initiation factor IIA subunit 2-like [K03123]
* 133929474: transcription initiation factor IIA subunit 2-like [K03123]
* 133901893: transcription initiation factor IIB [K03124]
* 133927938: transcription initiation factor IIB-like [K03124]
* 133883368: transcription initiation factor TFIID subunit 1-like isoform X1 [K03125; EC 2.3.1.48, 2.7.11.1]
* 133927110: transcription initiation factor TFIID subunit 1-like isoform X1 [K03125; EC 2.3.1.48, 2.7.11.1]
* 133911679: transcription initiation factor TFIID subunit 13 [K03127]
* 133901648: transcription initiation factor TFIID subunit 2-like [K03128]
* 133905874: transcription initiation factor TFIID subunit 4b-like [K03129]
* 133915911: transcription initiation factor TFIID subunit 4b-like isoform X1 [K03129]
* 133883381: transcription initiation factor TFIID subunit 5-like isoform X1 [K03130]
* 133927126: transcription initiation factor TFIID subunit 5-like isoform X1 [K03130]
* 133901352: transcription initiation factor TFIID subunit 6 [K03131]
* 133884445: transcription initiation factor TFIID subunit 7-like [K03132]
* 133908377: transcription initiation factor TFIID subunit 7 [K03132]
* 133918075: transcription initiation factor TFIID subunit 11 [K03135]
* 133903463: transcription initiation factor IIF subunit alpha-like isoform X1 [K03138]
* 133907411: transcription initiation factor IIF subunit alpha-like isoform X1 [K03138]
* 133898827: transcription initiation factor TFIIH subunit 1 [K03141]
* 133888834: transcription initiation factor TFIIH subunit 2 [K03142]
* 133888476: transcription initiation factor TFIIH subunit 4 [K03144]
* 133915495: cyclin H [K06634]
* 133918435: general transcription and DNA repair factor IIH helicase subunit XPB1-like [K10843; EC 5.6.2.4]
* 133928424: general transcription and DNA repair factor IIH helicase subunit XPD [K10844; EC 5.6.2.3]
* 133928269: TFIIH basal transcription factor complex TTD-A subunit [K10845]

This pathway is Basal transcription factors - Phragmites australis (common reed).
KEGG pathway paua03022
Class: Genetic Information Processing > Transcription
